Organism: Gallibacterium salpingitidis. Proteins placed by automatic annotation (unreviewed entries).

Member: galactokinase (EC 2.7.1.6). Genes: galK (QS62_03670, A0A1A7P2M7)
  alpha-D-galactose + ATP = alpha-D-galactose 1-phosphate + ADP + H(+) [RHEA:13553]
Member: UDP-glucose--hexose-1-phosphate uridylyltransferase (EC 2.7.7.12). Genes: QS62_03675 (A0A1A7Q1L0)
  alpha-D-galactose 1-phosphate + UDP-alpha-D-glucose = alpha-D-glucose 1-phosphate + UDP-alpha-D-galactose [RHEA:13989]
Member: UDP-glucose 4-epimerase (EC 5.1.3.2). Genes: QS62_03915 (A0A1A7P0K1)
  UDP-alpha-D-glucose = UDP-alpha-D-galactose [RHEA:22168]

Pathway: galactose metabolism (carbohydrate metabolism) in Gallibacterium salpingitidis.
